MapMan bin: Protein translocation > mitochondrion > inner mitochondrion membrane TIM translocation system > channel-forming component Tim23
Species: Manihot esculenta
Database: MapMan bin assignment (MapMan store resource 540)
Identifier: 23.2.2.1
Parent bin: Protein translocation > mitochondrion > inner mitochondrion membrane TIM translocation system

Genes assigned to this bin (3):
- LOC110620673 (mitochondrial import inner membrane translocase subunit TIM23-1)
- LOC110621911 (mitochondrial import inner membrane translocase subunit TIM23-2)
- LOC110626077 (mitochondrial import inner membrane translocase subunit TIM23-2)
